Ubiquinone biosynthesis in Candidatus Midichloria mitochondrii IricVA

Genome GCF_000219355.1 (Alphaproteobacteria); 5 of 9 orthologous groups present.

- UbiA, 4-hydroxybenzoate polyprenyltransferase (COG0382; EC 2.5.1.39): MIDI_RS00585 (WP_013950654.1, 324 aa)
- UbiH, 2-polyprenyl-6-methoxyphenol hydroxylase (COG0654; EC 1.14.13.240): MIDI_RS01070 (WP_013950749.1, 388 aa)
- AarF, Probable protein kinase of UbiI (COG0661): MIDI_RS04395 (WP_013951376.1, 433 aa)
- UbiG, 2-polyprenyl-6-hydroxyphenol methylase (COG2227; EC 2.1.1.222): MIDI_RS00990 (WP_013950733.1, 241 aa)
- COQ7, Demethoxyubiquinone hydroxylase (COG2941; EC 1.14.99.60): MIDI_RS03395 (WP_013951185.1, 170 aa)
Not found in this genome: UbiC (COG3161), UbiD (COG0043), UbiX (COG0163), COQ4 (COG5031)
